Peptidoglycan biosynthesis in Caldicellulosiruptor hydrothermalis (strain DSM 18901 / VKM B-2411 / 108)
Subsystem of Path2Models BMID000000140474, a genome-scale metabolic model of Caldicellulosiruptor hydrothermalis (strain DSM 18901 / VKM B-2411 / 108). It holds 15 reactions and 23 genes.
The model assigns no subsystems; reactions are grouped by the KEGG pathway of their KEGG reaction, so a group may be only a fragment of its pathway. Arrows are two-way because the pipeline did not curate directions.

1. UDP-N-acetylmuramoyl-L-alanyl-D-glutamyl-meso-2,6-diaminoheptanedioate:D-alanyl-D-alanine ligase(ADP-forming), EC 6.3.2.10, 6.3.2.15
   H(+) + UDP-N-acetylmuramoyl-L-alanyl-D-glutamyl-6-carboxy-L-lysyl-D-alanyl-D-alanine + ADP + phosphate ⇌ UDP-N-acetylmuramoyl-L-alanyl-D-gamma-glutamyl-meso-2,6-diaminoheptanedioate(4-) + ATP + D-alanyl-D-alanine  (intracellular)
   Genes: Calhy_1914 or MetaCyc_GHA8_1961_MONOMER

2. D-alanine:D-alanine ligase (ADP-forming), EC 6.3.2.4
   H(+) + D-alanyl-D-alanine + ADP + phosphate ⇌ 2 D-alanine zwitterion + ATP  (intracellular)
   Genes: Calhy_0717 or MetaCyc_GHA8_734_MONOMER

3. UDP-N-acetylmuramoyl-L-alanyl-D-glutamyl-L-lysine:alanyl-D-alanine ligase (ADP-forming), EC 6.3.2.10
   H(+) + ADP + UDP-N-acetyl-alpha-D-muramoyl-L-alanyl-gamma-D-glutamyl-L-lysyl-D-alanyl-D-alanine + phosphate ⇌ ATP + D-alanyl-D-alanine + UDP-N-acetylmuramoyl-L-alanyl-D-gamma-glutamyl-L-lysine(3-)  (intracellular)
   Genes: Calhy_1914

4. UDP-N-acetylmuramoyl-L-alanyl-D-glutamate:L-lysine gamma-ligase (ADP-forming), EC 6.3.2.7
   H(+) + ADP + UDP-N-acetylmuramoyl-L-alanyl-D-gamma-glutamyl-L-lysine(3-) + phosphate ⇌ ATP + L-lysinium(1+) + UDP-N-acetylmuramoyl-L-alanyl-D-glutamate(4-)  (intracellular)
   Genes: MetaCyc_GHA8_1962_MONOMER

5. UDP-N-acetylmuramoyl-L-alanyl-D-glutamate:(L)-meso-2,6-diaminoheptanedioate gamma-ligase (ADP-forming), EC 6.3.2.13
   H(+) + UDP-N-acetylmuramoyl-L-alanyl-D-gamma-glutamyl-meso-2,6-diaminoheptanedioate(4-) + ADP + phosphate ⇌ ATP + meso-2,6-diaminopimelic acid dizwitterion + UDP-N-acetylmuramoyl-L-alanyl-D-glutamate(4-)  (intracellular)
   Genes: Calhy_1915 or MetaCyc_GHA8_1962_MONOMER

6. UDP-N-acetylmuramoyl-L-alanine:D-glutamate ligase(ADP-forming), EC 6.3.2.9
   H(+) + ADP + phosphate + UDP-N-acetylmuramoyl-L-alanyl-D-glutamate(4-) ⇌ UDP-N-acetylmuramoyl-L-alaninate(3-) + ATP + D-glutamate  (intracellular)
   Genes: Calhy_1912 or MetaCyc_GHA8_1959_MONOMER

7. UDP-N-acetylmuramate:L-alanine ligase (ADP-forming), EC 6.3.2.8
   H(+) + UDP-N-acetylmuramoyl-L-alaninate(3-) + ADP + phosphate ⇌ ATP + L-alanine zwitterion + UDP-N-acetyl-alpha-D-muramate  (intracellular)
   Genes: Calhy_0443 or MetaCyc_GHA8_455_MONOMER

8. UDP-N-acetylmuramate:NADP+ oxidoreductase, EC 1.1.1.158
   H(+) + NADH(2-) + UDP-N-acetyl-3-O-(1-carboxylatovinyl)-alpha-D-glucosamine ⇌ UDP-N-acetyl-alpha-D-muramate + NAD(+)  (intracellular)
   Genes: Calhy_2304

9. UDP-N-acetylmuramate:NADP+ oxidoreductase, EC 1.1.1.158
   H(+) + UDP-N-acetyl-3-O-(1-carboxylatovinyl)-alpha-D-glucosamine + NADPH ⇌ NADP(+) + UDP-N-acetyl-alpha-D-muramate  (intracellular)
   Genes: Calhy_2304 or MetaCyc_GHA8_2366_MONOMER

10. undecaprenyl-diphosphate phosphohydrolase, EC 3.6.1.27
   H2O + Undecaprenyl diphosphate ⇌ H(+) + ditrans,octacis-undecaprenyl phosphate + phosphate  (intracellular)
   Genes: Calhy_0913

11. UDPMurAc(oyl-L-Ala-D-gamma-Glu-L-Lys-D-Ala-D-Ala):undecaprenyl-phosphate phospho-N-acetylmuramoyl-pentapeptide-transferase, EC 2.7.8.13
   undecaprenyldiphosphonato-N-acetylmuramoyl-L-alanyl-D-gamma-glutamyl-L-lysyl-D-alanyl-D-alanine + UMP(2-) ⇌ UDP-N-acetyl-alpha-D-muramoyl-L-alanyl-gamma-D-glutamyl-L-lysyl-D-alanyl-D-alanine + ditrans,octacis-undecaprenyl phosphate  (intracellular)
   Genes: Calhy_1913

12. UDP-N-acetylmuramoyl-L-alanyl-gamma-D-glutamyl-meso-2,6-diaminopimeloyl-D-alanyl-D-alanine:undecaprenyl-phosphate phospho-N-acetylmuramoyl-pentapeptide-transferase, EC 2.7.8.13
   UDP-N-acetylmuramoyl-L-alanyl-D-glutamyl-6-carboxy-L-lysyl-D-alanyl-D-alanine + ditrans,octacis-undecaprenyl phosphate ⇌ N-acetylmuramoyl-L-alanyl-D-glutamyl-meso-2,6-diaminopimelyl-D-alanyl-D-alanine-diphosphoundecaprenol + UMP(2-)  (intracellular)
   Genes: Calhy_1913 or MetaCyc_GHA8_1960_MONOMER

13. UDP-N-acetyl-D-glucosamine:undecaprenyl-diphospho-N-acetylmuramoyl-L-alanyl-gamma-D-glutamyl-meso-2,6-diaminopimeloyl-D-alanyl-D-alanine 4-beta-N-acetylglucosaminlytransferase, EC 2.4.1.227
   H(+) + N-acetylmuramoyl-L-alanyl-D-glutamyl-meso-2,6-diaminopimelyl-D-alanyl-D-alanine-diphosphoundecaprenyl-N-acetylglucosamine + UDP ⇌ N-acetylmuramoyl-L-alanyl-D-glutamyl-meso-2,6-diaminopimelyl-D-alanyl-D-alanine-diphosphoundecaprenol + UDP-N-acetyl-alpha-D-glucosamine(2-)  (intracellular)
   Genes: Calhy_1910 or MetaCyc_GHA8_1957_MONOMER

14. Phosphoenolpyruvate:UDP-N-acetyl-D-glucosamine 1-carboxyvinyl-transferase, EC 2.5.1.7
   UDP-N-acetyl-alpha-D-glucosamine(2-) + phosphoenolpyruvate ⇌ UDP-N-acetyl-3-O-(1-carboxylatovinyl)-alpha-D-glucosamine + phosphate  (intracellular)
   Genes: Calhy_1909 or Calhy_2026 or Calhy_2410 or MetaCyc_GHA8_1956_MONOMER or MetaCyc_GHA8_2079_MONOMER or MetaCyc_GHA8_2472_MONOMER

15. UDP-N-acetyl-D-glucosamine:N-acetyl-alpha-D-muramyl(oyl-L-Ala-gamma-D-Glu-L-Lys-D-Ala-D-Ala)-diphosphoundecaprenol 4-beta-N-acetylglucosaminlytransferase, EC 2.4.1.227
   H(+) + undecaprenyldiphosphonato-N-acetyl-(N-acetylglucosaminyl)muramoyl-L-alanyl-gamma-D-glutamyl-L-lysyl-D-alanyl-D-alanine + UDP ⇌ undecaprenyldiphosphonato-N-acetylmuramoyl-L-alanyl-D-gamma-glutamyl-L-lysyl-D-alanyl-D-alanine + UDP-N-acetyl-alpha-D-glucosamine(2-)  (intracellular)
   Genes: Calhy_1910 or MetaCyc_GHA8_1957_MONOMER